Cell cycle organisation > mitosis and meiosis > chromosome segregation > prospindle assembly factor (TPX2)
Trochodendron aralioides, MapMan bin assignment (PLAZA 5.0)

Identifier: 13.3.2.1
Parent bin: Cell cycle organisation > mitosis and meiosis > chromosome segregation

Genes assigned to this bin (3):
- TAR627G0354
- TAR627G0421
- TAR629G2008
